Butirosin and neomycin biosynthesis in Candida tropicalis (strain ATCC MYA-3404 / T1)
Subsystem of Path2Models BMID000000141934, a genome-scale metabolic model of Candida tropicalis (strain ATCC MYA-3404 / T1). It holds 1 reaction and 3 genes.
The model assigns no subsystems; reactions are grouped by the KEGG pathway of their KEGG reaction, so a group may be only a fragment of its pathway. Arrows are two-way because the pipeline did not curate directions.

reaction | equation | compartment | EC | gene rule | PMID
MNXR2720_i: ATP:D-glucose 6-phosphotransferase | H(+) + beta-D-glucose 6-phosphate(2-) + ADP ⇌ ATP + D-glucopyranose | intracellular | 2.7.1.1, 2.7.1.2 | HXK2 [CTRG_00414] or GLK1 [CTRG_03132] or HXK1 [CTRG_03726] | -